Selenocysteinyl-tRNA(Sec) biosynthesis in Geomonas limicola

Class: Aminoacyl-tRNA biosynthesis. Proteins placed by automatic annotation (unreviewed entries).

Sub-pathway: L-seryl-tRNA(Sec) from L-serine and tRNA(Sec)
Step 1 of 1: serine--tRNA ligase (EC 6.1.1.11). Genes: serS (GMLC_12080, A0A6V8N8I4)
  tRNA(Sec) + L-serine + ATP = L-seryl-tRNA(Sec) + AMP + diphosphate + H(+) [RHEA:42580]
  tRNA(Ser) + L-serine + ATP = L-seryl-tRNA(Ser) + AMP + diphosphate + H(+) [RHEA:12292]

Sub-pathway: selenocysteinyl-tRNA(Sec) from L-seryl-tRNA(Sec) (bacterial route)
Step 1 of 1: L-seryl-tRNA(Sec) selenium transferase (EC 2.9.1.1). Genes: selA (GMLC_08440, A0A6V8N3Z0)
  L-seryl-tRNA(Sec) + selenophosphate + H(+) = L-selenocysteinyl-tRNA(Sec) + phosphate [RHEA:22728]
